L-alanine degradation via dehydrogenase pathway in Sanguibacter antarcticus

Class: Amino-acid degradation. Proteins placed by automatic annotation (unreviewed entries).

Sub-pathway: NH(3) and pyruvate from L-alanine
Step 1 of 1: alanine dehydrogenase (EC 1.4.1.1). Genes: ATL42_1198 (A0A2A9E586)
  L-alanine + NAD(+) + H2O = pyruvate + NH4(+) + NADH + H(+) [RHEA:18405]
